A KEGG organism pathway
Organism: Carica papaya (papaya) (Eukaryotes > Plants > Eudicots > Papaya family)
The steps and any description are KEGG's general ones. This genome's genes are matched to them by orthology.

Genes:
  110820053: luminal-binding protein [K09490; EC 5.6.1.10]
  GCN2 (110821230): eIF-2-alpha kinase GCN2 [K16196; EC 2.7.11.1]
  110808049: autophagy-related protein 8B-like [K08341]
  110811573: autophagy-related protein 8C [K08341]
  APG8H (110813226): autophagy-related protein 8i [K08341]
  110815275: autophagy-related protein 8f [K08341]
  110820781: autophagy-related protein 8C-like [K08341]
  110810309: heat shock protein 83 [K04079]
  110817616: heat shock protein 83-like [K04079]
  110820797: heat shock cognate protein 80 [K04079]
  110823202: uncharacterized protein LOC110823202 [K23010; EC 3.4.24.-]
  LON1 (110815328): lon protease homolog 1, mitochondrial isoform X1 [K08675; EC 3.4.21.53]
  110824213: eukaryotic translation initiation factor 2 subunit alpha homolog [K03237]
  110816467: LOW QUALITY PROTEIN: eukaryotic translation initiation factor 2 subunit beta-like [K03238]
  110823854: eukaryotic translation initiation factor 2 subunit beta [K03238]
  110819896: eukaryotic translation initiation factor 2 subunit gamma-like [K03242]
  110818431: translation initiation factor eIF-2B subunit alpha-like [K03239]
  110806361: translation initiation factor eIF-2B subunit beta [K03754]
  110817035: translation initiation factor eIF-2B subunit gamma [K03241]
  110816524: translation initiation factor eIF-2B subunit delta [K03680]
  110820404: translation initiation factor eIF-2B subunit delta [K03680]
  110809631: LOW QUALITY PROTEIN: translation initiation factor eIF-2B subunit epsilon [K03240]
  trnI-CAU (5878349): tRNA-Ile [K14230]
  trnM-CAU (5878412): tRNA-Met [K14230]
  trnI-CAU (5878423): tRNA-Ile [K14230]
  trnM-CAU (5878435): tRNA-Met [K14230]
  trnfM(CAU) (7441416): tRNA-Met [K14230]
  trnfM(CAU) (7441441): tRNA-Met [K14230]
  trnM(CAU)-cp (7441449): tRNA-Met [K14230]
  trnI(LAU) (7441461): tRNA-Ile [K14230]
  110806663: serine/threonine-protein phosphatase PP1-like [K06269; EC 3.1.3.16]
  110807770: serine/threonine-protein phosphatase PP1 isozyme 2-like isoform X1 [K06269; EC 3.1.3.16]
  110812173: serine/threonine-protein phosphatase PP1 isozyme 2 [K06269; EC 3.1.3.16]
  TOPP8 (110815386): serine/threonine-protein phosphatase PP1 [K06269; EC 3.1.3.16]
  110815866: serine/threonine-protein phosphatase PP1-like [K06269; EC 3.1.3.16]
  TOPP4 (110819193): serine/threonine-protein phosphatase PP1 isozyme 4 [K06269; EC 3.1.3.16]
  MTHSC70-1 (110817277): heat shock 70 kDa protein, mitochondrial-like [K04043]
  110818958: heat shock 70 kDa protein, mitochondrial isoform X1 [K04043]
  110807788: chaperonin 60 subunit beta 2, chloroplastic [K04077; EC 5.6.1.7]
  CPN60A (110813381): ruBisCO large subunit-binding protein subunit alpha [K04077; EC 5.6.1.7]
  110813944: chaperonin CPN60-2, mitochondrial [K04077; EC 5.6.1.7]
  CPN60BETA4 (110814622): chaperonin 60 subunit beta 4, chloroplastic isoform X1 [K04077; EC 5.6.1.7]
  CPN60ALPHA2 (110817352): chaperonin 60 subunit alpha 2, chloroplastic isoform X1 [K04077; EC 5.6.1.7]
  HSP60-3A (110818438): LOW QUALITY PROTEIN: chaperonin CPN60-like 2, mitochondrial [K04077; EC 5.6.1.7]
  110821809: chaperonin CPN60-1, mitochondrial [K04077; EC 5.6.1.7]
  TOR (110821135): LOW QUALITY PROTEIN: serine/threonine-protein kinase TOR-like [K07203; EC 2.7.11.1]
  110811611: regulatory-associated protein of TOR 1-like [K07204]
  110811278: protein LST8 homolog isoform X1 [K08266]
  EMB2423 (110814714): LOW QUALITY PROTEIN: uncharacterized protein LOC110814714 [K11137]
  110816868: uncharacterized protein LOC110816868 [K20403]

The pathway described above: Integrated stress response (ISR) signaling pathway - Carica papaya (papaya)
KEGG pathway cpap04156
Class: Cellular Processes > Cell growth and death
